Organism: Sphingobacterium puteale. Proteins placed by automatic annotation (unreviewed entries).

Sub-pathway: CMP-3-deoxy-D-manno-octulosonate from 3-deoxy-D-manno-octulosonate and CTP
Step 1 of 1: 3-deoxy-manno-octulosonate cytidylyltransferase (EC 2.7.7.38). Genes: kdsB (D7322_15820, A0A420VWJ2)
  3-deoxy-alpha-D-manno-oct-2-ulosonate + CTP = CMP-3-deoxy-beta-D-manno-octulosonate + diphosphate [RHEA:23448]

Pathway: CMP-3-deoxy-D-manno-octulosonate biosynthesis (nucleotide-sugar biosynthesis) in Sphingobacterium puteale.
